A KEGG organism pathway
Organism: Phaeodactylum tricornutum (Eukaryotes > Protists > Stramenopiles > Diatoms)
Derived from the reference map by orthology, which does not show that the pathway is active here.

## Reaction sequence 1
1. Acyl-CoA + Acetyl-CoA => 3-Oxoacyl-CoA. Acyl-CoA + Acetyl-CoA <=> CoA + 3-Oxoacyl-CoA (R00391, EC 2.3.1.16). Catalysed by acetyl-CoA acyltransferase 2: PHATRDRAFT_45947; acetyl-CoA acyltransferase: KCT3 (PHATR_28068).
2. 3-Oxoacyl-CoA <=> (3S)-3-Hydroxyacyl-CoA. (3S)-3-Hydroxyacyl-CoA + NAD+ <=> 3-Oxoacyl-CoA + NADH + H+ (R01778, EC 1.1.1.211, 1.1.1.35). Catalysed by 3-hydroxyacyl-CoA dehydrogenase: HAD2 (PHATRDRAFT_39681); enoyl-CoA hydratase / long-chain 3-hydroxyacyl-CoA dehydrogenase: PHATRDRAFT_35240.
3. (3S)-3-Hydroxyacyl-CoA <=> trans-2,3-Dehydroacyl-CoA. (3S)-3-Hydroxyacyl-CoA <=> trans-2,3-Dehydroacyl-CoA + H2O (R02685, EC 4.2.1.17). Catalysed by enoyl-CoA hydratase: PHATRDRAFT_55192; enoyl-CoA hydratase / long-chain 3-hydroxyacyl-CoA dehydrogenase: PHATRDRAFT_35240.
4. trans-2,3-Dehydroacyl-CoA => Acyl-CoA. Acyl-CoA + NADP+ <=> trans-2,3-Dehydroacyl-CoA + NADPH + H+ (R07162, EC 1.3.1.38). Catalysed by mitochondrial enoyl-[acyl-carrier protein] reductase / trans-2-enoyl-CoA reductase: PHATR_10497.
5. From the substrate of step 1: Butanoyl-CoA + Acetyl-CoA => 3-Oxohexanoyl-CoA. Acetyl-CoA + Butanoyl-CoA <=> CoA + 3-Oxohexanoyl-CoA (R01177, EC 2.3.1.16). Catalysed by acetyl-CoA acyltransferase 2: PHATRDRAFT_45947; acetyl-CoA acyltransferase: KCT3.
6. 3-Oxohexanoyl-CoA <=> (S)-Hydroxyhexanoyl-CoA. (S)-Hydroxyhexanoyl-CoA + NAD+ <=> 3-Oxohexanoyl-CoA + NADH + H+ (R04748, EC 1.1.1.211, 1.1.1.35). Catalysed by 3-hydroxyacyl-CoA dehydrogenase: HAD2; enoyl-CoA hydratase / long-chain 3-hydroxyacyl-CoA dehydrogenase: PHATRDRAFT_35240.
7. (S)-Hydroxyhexanoyl-CoA <=> trans-Hex-2-enoyl-CoA. (S)-Hydroxyhexanoyl-CoA <=> trans-Hex-2-enoyl-CoA + H2O (R04749, EC 4.2.1.17). Catalysed by enoyl-CoA hydratase: PHATRDRAFT_55192; enoyl-CoA hydratase / long-chain 3-hydroxyacyl-CoA dehydrogenase: PHATRDRAFT_35240.
8. trans-Hex-2-enoyl-CoA => Hexanoyl-CoA. trans-Hex-2-enoyl-CoA + NADPH + H+ <=> Hexanoyl-CoA + NADP+ (R06985, EC 1.3.1.38). Catalysed by mitochondrial enoyl-[acyl-carrier protein] reductase / trans-2-enoyl-CoA reductase: PHATR_10497.
9. Hexanoyl-CoA + Acetyl-CoA => 3-Oxooctanoyl-CoA. Hexanoyl-CoA + Acetyl-CoA <=> CoA + 3-Oxooctanoyl-CoA (R04747, EC 2.3.1.16). Catalysed by acetyl-CoA acyltransferase 2: PHATRDRAFT_45947; acetyl-CoA acyltransferase: KCT3.
10. 3-Oxooctanoyl-CoA <=> (S)-3-Hydroxyoctanoyl-CoA. (S)-3-Hydroxyoctanoyl-CoA + NAD+ <=> 3-Oxooctanoyl-CoA + NADH + H+ (R04745, EC 1.1.1.211, 1.1.1.35). Catalysed by 3-hydroxyacyl-CoA dehydrogenase: HAD2; enoyl-CoA hydratase / long-chain 3-hydroxyacyl-CoA dehydrogenase: PHATRDRAFT_35240.
11. (S)-3-Hydroxyoctanoyl-CoA <=> trans-Oct-2-enoyl-CoA. (S)-3-Hydroxyoctanoyl-CoA <=> trans-Oct-2-enoyl-CoA + H2O (R04746, EC 4.2.1.17). Catalysed by enoyl-CoA hydratase: PHATRDRAFT_55192; enoyl-CoA hydratase / long-chain 3-hydroxyacyl-CoA dehydrogenase: PHATRDRAFT_35240.
12. trans-Oct-2-enoyl-CoA => Octanoyl-CoA. Octanoyl-CoA + NADP+ <=> trans-Oct-2-enoyl-CoA + NADPH + H+ (R03776, EC 1.3.1.38). Catalysed by mitochondrial enoyl-[acyl-carrier protein] reductase / trans-2-enoyl-CoA reductase: PHATR_10497.
13. Octanoyl-CoA + Acetyl-CoA => 3-Oxodecanoyl-CoA. Octanoyl-CoA + Acetyl-CoA <=> CoA + 3-Oxodecanoyl-CoA (R03778, EC 2.3.1.16). Catalysed by acetyl-CoA acyltransferase 2: PHATRDRAFT_45947; acetyl-CoA acyltransferase: KCT3.
14. 3-Oxodecanoyl-CoA <=> (S)-Hydroxydecanoyl-CoA. (S)-Hydroxydecanoyl-CoA + NAD+ <=> 3-Oxodecanoyl-CoA + NADH + H+ (R04743, EC 1.1.1.211, 1.1.1.35). Catalysed by 3-hydroxyacyl-CoA dehydrogenase: HAD2; enoyl-CoA hydratase / long-chain 3-hydroxyacyl-CoA dehydrogenase: PHATRDRAFT_35240.
15. (S)-Hydroxydecanoyl-CoA <=> trans-Dec-2-enoyl-CoA. (S)-Hydroxydecanoyl-CoA <=> trans-Dec-2-enoyl-CoA + H2O (R04744, EC 4.2.1.17). Catalysed by enoyl-CoA hydratase: PHATRDRAFT_55192; enoyl-CoA hydratase / long-chain 3-hydroxyacyl-CoA dehydrogenase: PHATRDRAFT_35240.
16. trans-Dec-2-enoyl-CoA => Decanoyl-CoA. Decanoyl-CoA + NADP+ <=> trans-Dec-2-enoyl-CoA + NADPH + H+ (R04753, EC 1.3.1.38). Catalysed by mitochondrial enoyl-[acyl-carrier protein] reductase / trans-2-enoyl-CoA reductase: PHATR_10497.
17. Decanoyl-CoA + Acetyl-CoA => 3-Oxododecanoyl-CoA. Decanoyl-CoA + Acetyl-CoA <=> CoA + 3-Oxododecanoyl-CoA (R04742, EC 2.3.1.16). Catalysed by acetyl-CoA acyltransferase 2: PHATRDRAFT_45947; acetyl-CoA acyltransferase: KCT3.
18. 3-Oxododecanoyl-CoA <=> (S)-3-Hydroxydodecanoyl-CoA. (S)-3-Hydroxydodecanoyl-CoA + NAD+ <=> 3-Oxododecanoyl-CoA + NADH + H+ (R04741, EC 1.1.1.211, 1.1.1.35). Catalysed by 3-hydroxyacyl-CoA dehydrogenase: HAD2; enoyl-CoA hydratase / long-chain 3-hydroxyacyl-CoA dehydrogenase: PHATRDRAFT_35240.
19. (S)-3-Hydroxydodecanoyl-CoA <=> 2-trans-Dodecenoyl-CoA. (S)-3-Hydroxydodecanoyl-CoA <=> 2-trans-Dodecenoyl-CoA + H2O (R04170, EC 4.2.1.17). Catalysed by enoyl-CoA hydratase: PHATRDRAFT_55192; enoyl-CoA hydratase / long-chain 3-hydroxyacyl-CoA dehydrogenase: PHATRDRAFT_35240.
20. 2-trans-Dodecenoyl-CoA => Lauroyl-CoA. Lauroyl-CoA + NADP+ <=> 2-trans-Dodecenoyl-CoA + NADPH + H+ (R03856, EC 1.3.1.38). Catalysed by mitochondrial enoyl-[acyl-carrier protein] reductase / trans-2-enoyl-CoA reductase: PHATR_10497.
21. Lauroyl-CoA + Acetyl-CoA => 3-Oxotetradecanoyl-CoA. Lauroyl-CoA + Acetyl-CoA <=> CoA + 3-Oxotetradecanoyl-CoA (R03858, EC 2.3.1.16). Catalysed by acetyl-CoA acyltransferase 2: PHATRDRAFT_45947; acetyl-CoA acyltransferase: KCT3.
22. 3-Oxotetradecanoyl-CoA <=> (S)-3-Hydroxytetradecanoyl-CoA. (S)-3-Hydroxytetradecanoyl-CoA + NAD+ <=> 3-Oxotetradecanoyl-CoA + NADH (R04739, EC 1.1.1.211, 1.1.1.35). Catalysed by 3-hydroxyacyl-CoA dehydrogenase: HAD2; enoyl-CoA hydratase / long-chain 3-hydroxyacyl-CoA dehydrogenase: PHATRDRAFT_35240.
23. (S)-3-Hydroxytetradecanoyl-CoA <=> trans-Tetradec-2-enoyl-CoA. (S)-3-Hydroxytetradecanoyl-CoA <=> trans-Tetradec-2-enoyl-CoA + H2O (R04740, EC 4.2.1.17). Catalysed by enoyl-CoA hydratase: PHATRDRAFT_55192; enoyl-CoA hydratase / long-chain 3-hydroxyacyl-CoA dehydrogenase: PHATRDRAFT_35240.
24. trans-Tetradec-2-enoyl-CoA => Tetradecanoyl-CoA. Tetradecanoyl-CoA + NADP+ <=> trans-Tetradec-2-enoyl-CoA + NADPH + H+ (R03989, EC 1.3.1.38). Catalysed by mitochondrial enoyl-[acyl-carrier protein] reductase / trans-2-enoyl-CoA reductase: PHATR_10497.
25. Tetradecanoyl-CoA + Acetyl-CoA => 3-Oxopalmitoyl-CoA. Tetradecanoyl-CoA + Acetyl-CoA <=> CoA + 3-Oxopalmitoyl-CoA (R03991, EC 2.3.1.16). Catalysed by acetyl-CoA acyltransferase 2: PHATRDRAFT_45947; acetyl-CoA acyltransferase: KCT3.
26. 3-Oxopalmitoyl-CoA <=> (S)-3-Hydroxyhexadecanoyl-CoA. (S)-3-Hydroxyhexadecanoyl-CoA + NAD+ <=> 3-Oxopalmitoyl-CoA + NADH + H+ (R04737, EC 1.1.1.211, 1.1.1.35). Catalysed by 3-hydroxyacyl-CoA dehydrogenase: HAD2; enoyl-CoA hydratase / long-chain 3-hydroxyacyl-CoA dehydrogenase: PHATRDRAFT_35240.
27. (S)-3-Hydroxyhexadecanoyl-CoA <=> trans-Hexadec-2-enoyl-CoA. (S)-3-Hydroxyhexadecanoyl-CoA <=> trans-Hexadec-2-enoyl-CoA + H2O (R04738, EC 4.2.1.17). Catalysed by enoyl-CoA hydratase: PHATRDRAFT_55192; enoyl-CoA hydratase / long-chain 3-hydroxyacyl-CoA dehydrogenase: PHATRDRAFT_35240.
28. trans-Hexadec-2-enoyl-CoA => Palmitoyl-CoA. Palmitoyl-CoA + NADP+ <=> trans-Hexadec-2-enoyl-CoA + NADPH + H+ (R01278, EC 1.3.1.38). Catalysed by mitochondrial enoyl-[acyl-carrier protein] reductase / trans-2-enoyl-CoA reductase: PHATR_10497.

## Further reactions
- Palmitoyl-CoA => Hexadecanoic acid. Palmitoyl-CoA + H2O <=> CoA + Hexadecanoic acid (R01274, EC 3.1.2.22). Catalysed by palmitoyl-protein thioesterase: PHATR_10454.
- Malonyl-CoA + Very-long-chain acyl-CoA => Very-long-chain 3-oxoacyl-CoA. Very-long-chain acyl-CoA + Malonyl-CoA <=> Very-long-chain 3-oxoacyl-CoA + CO2 + CoA (R10825, EC 2.3.1.199). Catalysed by elongation of very long chain fatty acids protein 4: PHATRDRAFT_9255.
- Very-long-chain 3-oxoacyl-CoA => Very-long-chain (3R)-3-hydroxyacyl-CoA. Very-long-chain (3R)-3-hydroxyacyl-CoA + NADP+ <=> Very-long-chain 3-oxoacyl-CoA + NADPH + H+ (R10826, EC 1.1.1.330). Catalysed by 17beta-estradiol 17-dehydrogenase / very-long-chain 3-oxoacyl-CoA reductase: PHATRDRAFT_25360.

The pathway described above: Fatty acid elongation - Phaeodactylum tricornutum
KEGG pathway pti00062
Class: Metabolism > Lipid metabolism

## Modules complete in this genome
- Fatty acid elongation in mitochondria (M00085)
